adenine and adenosine salvage VI

Organism: Arabidopsis lyrata
Source: AlyrataCyc enzyme list, placed on PMN pathways by enzyme name (computationally predicted pathway/genome database)

Reaction steps:
1. adenosine + ATP => H+ + AMP + ADP (EC 2.7.1.20; ADENOSINE-KINASE-RXN)
   enzyme: adenosine kinase, encoded by AL6G12620, AL3G21050, AL1G29620

Genes (3): AL6G12620, AL3G21050, AL1G29620

Identifier: PWY-6619
Pathway class: Adenine and Adenosine Salvage
Evidence in the reference record: computational

Summary (from the reference record of this pathway):
Adenosine nucleotides can be synthesized de novo. In that route AMP (AMP) is synthesized via inosine-5'-phosphate (IMP) and adenylo-succinate, which is converted to AMP by the action of adenylosuccinate lyase (see adenosine nucleotides de novo biosynthesis). Note that the free base adenine or the ribonucleoside adenosine are not produced via the de novo pathway. Many organisms can also recycle adenosine nucleotides by a combination of degradation and salvage pathways. The degradation pathways are responsible for the conversion of the nucleotides to the nucleoside (adenosine) and free base form (adenine), and further degradation to compounds that can be catabolized to basic building blocks (for example, see adenosine nucleotides degradation II). However, both adenosine and adenine can be salvaged by certain enzymes, and be converted back to nucleotide form. The enzyme adenosine kinase (EC 2.7.1.20) can phosphorylate adenosine directly to the mono-nucleotide AMP. The enzyme has been described in bacteria, yeast, plants and animals [PMID 5092557, 8577746, 11115893, 16511094, 17869216, 19329636]. Other routes from adenosine to AMP involve two steps, and are described in adenine and adenosine salvage I and adenine and adenosine salvage II. Either of these routes enables the organism to salvage the degradation products of adenosine nucleotides, and recycle them back to nucleotide form.
